Organism: Asticcacaulis excentricus CB 48 CS 48, genome GCF_000175215.2 (Alphaproteobacteria); 9 of 10 orthologous groups of one pathway present.

- PyrB, Asparta (COG0540; Hte carbamoyltransferase, catalytic subunit): ASTEX_RS15835 (WP_013480645.1, 331 aa)
- AllB, Dihydroorotase (COG0044; EC 3.5.2.3): ASTEX_RS05610 (WP_013478640.1, 441 aa), ASTEX_RS15840 (WP_013480647.1, 431 aa)
- PyrD, Dihydroorotate dehydrogenase (COG0167; EC 1.3.5.2): ASTEX_RS04185 (WP_013478364.1, 358 aa)
- PyrE, Orotate phosphoribosyltransferase (COG0461; EC 2.4.2.10): ASTEX_RS14735 (WP_013480426.1, 196 aa)
- PyrF, Orotidine-5'-phosphate decarboxylase (COG0284; EC 4.1.1.23): ASTEX_RS00060 (WP_041658653.1, 227 aa)
- Adk, Adenylate kinase (COG0563; EC 2.7.4.3): ASTEX_RS04770 (WP_013478479.1, 190 aa)
- PyrH, Uridylate kinase (COG0528; EC 2.7.4.22): ASTEX_RS14125 (WP_013480307.1, 243 aa)
- Ndk, Nucleoside diphosphate kinase (COG0105; EC 2.7.4.6): ASTEX_RS15010 (WP_013480483.1, 138 aa)
- PyrG, CTP synthase (UTP-ammonia lyase) (COG0504; EC 6.3.4.2): ASTEX_RS14385 (WP_041659555.1, 544 aa)
Not found in this genome: PyrC (COG0418)

Pathway or system: Pyrimidine biosynthesis.
